Cog3
Organism: Mus musculus (translated from human by orthology)
Evidence: text mining, prediction, high-throughput screens or automatic expansion of pathway diagrams; not curated as such by hand
Identifier: E9QL65

Text-mined or predicted regulation:
- Transcription factors without a cited paper, each regulates transcription of Cog3: Ctcf, Egr1, Ets1, Fos, Foxa1, Foxp1, Gata3, Hnf4a, Prdm14, Stat1, Tfap2c, Tp53 [PAZAR, DoRothEA confidence D]; Srf [ENCODE-proximal]; Znf592 [ReMap, DoRothEA confidence D]